Oxidative phosphorylation - Photobacterium ganghwense
KEGG pathway pgh00190
Organism: Photobacterium ganghwense (Prokaryotes > Bacteria > other Gammaproteobacteria > Photobacterium)
Projected from a reference pathway through KEGG orthologs, so not all of it need apply to this organism.
Only part of this genome's gene assignments is listed here.
Class: Metabolism > Energy metabolism

[Reactions]
* Succinate + Quinone => Fumarate + Hydroquinone. Quinone + Succinate <=> Hydroquinone + Fumarate (R02164, EC 1.3.5.1). Catalysed by succinate dehydrogenase flavoprotein subunit: sdhA (FH974_04715); succinate dehydrogenase iron-sulfur subunit: FH974_04720; succinate dehydrogenase cytochrome b subunit: sdhC (FH974_04705); succinate dehydrogenase membrane anchor subunit: sdhD (FH974_04710); succinate dehydrogenase flavoprotein subunit: frdA (FH974_14685); succinate dehydrogenase iron-sulfur subunit: FH974_14690; succinate dehydrogenase subunit C: frdC (FH974_14695); succinate dehydrogenase subunit D: frdD (FH974_14700).

[Other genes on the map]
* ccoN (FH974_07800): cytochrome-c oxidase, cbb3-type subunit I [K00404; EC 7.1.1.9]
* ccoO (FH974_07795): cytochrome-c oxidase, cbb3-type subunit II [K00405]
* ccoP (FH974_07785): cytochrome-c oxidase, cbb3-type subunit III [K00406]
* FH974_07790: cbb3-type cytochrome c oxidase subunit 3 [K00407]
* petA (FH974_01755): ubiquinol-cytochrome c reductase iron-sulfur subunit [K00411; EC 7.1.1.8]
* FH974_01760: cytochrome bc complex cytochrome b subunit [K00412]
* FH974_01765: cytochrome c1 [K00413]
* cydX (FH974_05095): cytochrome bd-I oxidase subunit CydX [K00424; EC 7.1.1.7]
* cydA (FH974_05085): cytochrome ubiquinol oxidase subunit I [K00425; EC 7.1.1.7]
* FH974_06960: cytochrome ubiquinol oxidase subunit I [K00425; EC 7.1.1.7]
* FH974_22860: cytochrome ubiquinol oxidase subunit I [K00425; EC 7.1.1.7]
* cydB (FH974_05090): cytochrome d ubiquinol oxidase subunit II [K00426; EC 7.1.1.7]
* cydB (FH974_06965): cytochrome d ubiquinol oxidase subunit II [K00426; EC 7.1.1.7]
* cydB (FH974_22865): cytochrome d ubiquinol oxidase subunit II [K00426; EC 7.1.1.7]
* ppk1 (FH974_12510): polyphosphate kinase 1 [K00937; EC 2.7.4.1]
* ppa (FH974_14070): inorganic diphosphatase [K01507; EC 3.6.1.1]
* atpB (FH974_15890): F-type H+-transporting ATPase subunit a [K02108]
* atpF (FH974_15880): F-type H+-transporting ATPase subunit b [K02109]
* atpE (FH974_15885): F-type H+-transporting ATPase subunit c [K02110]
* atpA (FH974_15870): F0F1 ATP synthase subunit alpha [K02111; EC 7.1.2.2, 7.2.2.1]
* atpD (FH974_15860): F0F1 ATP synthase subunit beta [K02112; EC 7.1.2.2, 7.2.2.1]
* atpH (FH974_15875): F-type H+-transporting ATPase subunit delta [K02113]
* atpC (FH974_15855): F-type H+-transporting ATPase subunit epsilon [K02114]
* atpG (FH974_15865): F-type H+-transporting ATPase subunit gamma [K02115]
* FH974_00595: heme o synthase [K02257; EC 2.5.1.141]
* cyoE (FH974_17685): heme o synthase [K02257; EC 2.5.1.141]
* FH974_00565: cytochrome c oxidase assembly protein [K02258]
* FH974_00590: COX15/CtaA family protein [K02259; EC 1.17.99.9]
* ctaD (FH974_00560): cytochrome c oxidase subunit I [K02274; EC 7.1.1.9]
* ctaD (FH974_23300): cytochrome c oxidase subunit I [K02274; EC 7.1.1.9]
* coxB (FH974_00555): cytochrome c oxidase subunit II [K02275; EC 7.1.1.9]
* FH974_23295: cytochrome c oxidase subunit II [K02275; EC 7.1.1.9]
* FH974_00570: cytochrome c oxidase subunit 3 [K02276; EC 7.1.1.9]
* FH974_23305: cytochrome c oxidase subunit 3 [K02276; EC 7.1.1.9]
* FH974_23310: heme-copper oxidase subunit III family protein [K02276; EC 7.1.1.9]
* FH974_23315: cytochrome C oxidase subunit IV family protein [K02277; EC 7.1.1.9]
* cyoA (FH974_17665): ubiquinol oxidase subunit II [K02297; EC 7.1.1.3]
* cyoB (FH974_17670): cytochrome o ubiquinol oxidase subunit I [K02298; EC 7.1.1.3]
* cyoC (FH974_17675): cytochrome o ubiquinol oxidase subunit III [K02299]
* cyoD (FH974_17680): cytochrome o ubiquinol oxidase subunit IV [K02300]
* FH974_10195: NAD(P)/FAD-dependent oxidoreductase [K03885; EC 1.6.5.9]
* FH974_24045: FAD-dependent oxidoreductase [K03885; EC 1.6.5.9]
* FH974_06920: cache domain-containing protein [K08738]
* FH974_09140: manganese-dependent inorganic pyrophosphatase [K15986; EC 3.6.1.1]
* FH974_18815: manganese-dependent inorganic pyrophosphatase [K15986; EC 3.6.1.1]
* ppk2 (FH974_12480): polyphosphate kinase 2 [K22468; EC 2.7.4.34]

[Modules complete in this genome]
* Fumarate reductase, prokaryotes (M00150)
* Cytochrome c oxidase, cbb3-type (M00156)
* Cytochrome bd ubiquinol oxidase (M00153)
* Succinate dehydrogenase, prokaryotes (M00149)
* Cytochrome bc1 complex respiratory unit (M00151)
* Cytochrome c oxidase, prokaryotes (M00155)
* Cytochrome o ubiquinol oxidase (M00417)
* F-type ATPase, prokaryotes and chloroplasts (M00157)
